Pathway: Pertussis - Janthinobacterium agaricidamnosum
KEGG pathway jag05133
Organism: Janthinobacterium agaricidamnosum (Prokaryotes > Bacteria > Betaproteobacteria > Janthinobacterium)
Derived from the reference map by orthology, which does not show that the pathway is active here.
Class: Human Diseases > Infectious disease: bacterial

[Interactions and regulation (reference wiring, genes placed by orthology)]
  Key: -> activation, -| inhibition, => induced expression, =| repressed expression, --- binding, -+- dissociation, ..> indirect effect, -/- lost interaction, ... state change.
  GJA_2721 [fhaB] is linked to Glycolipid (relation type not given)

[Genes]
  GJA_4813: fimbrial Usher family protein [K07347]
  GJA_3169: outer membrane efflux family protein [K12340]
  GJA_459: type I secretion outer membrane , TolC family protein [K12340]
  GJA_2721: haemagluttinin repeat family protein [K15125]
